FOXO-mediated transcription of oxidative stress, metabolic and neuronal genes

Organism: Sus scrofa
Source: Reactome R-SSC-9615017

Inferred computationally, by protein orthology, from the curated human pathway; names of forms and residue numbers follow that pathway's proteins.

References, PMID: 26700816, 24028821, 16604086, 18612045, 16783365, 27869526, 10217147, 16840535, 10358014, 21536589, 24167160, 20921137, 22511764, 24291305, 22876196, 27791111, 24040102, 11779849, 21389279, 12239572, 21940782, 27731402, 24920680, 26052839, 29056338, 27547294, 26523980, 12754525, 25007762, 10913147, 15109499

Parent pathway: FOXO-mediated transcription

Steps:

Step 1. FOXO4 binds ATXN3
Equation: ATXN3 + FOXO4 → FOXO4:ATXN3
Compartment: nucleoplasm
Where:
  FOXO4:ATXN3 = complex of ATXN3, FOXO4
References, PMID: 21536589, 29959858

Members (2): ATXN3, FOXO4